Adenosylcobalamin biosynthesis in Acidihalobacter yilgarnensis

Class: Cofactor biosynthesis. Proteins placed by automatic annotation (unreviewed entries).

Sub-pathway: adenosylcobalamin from cob(II)yrinate a,c-diamide
Step 2 of 7: corrinoid adenosyltransferase (EC 2.5.1.17). Genes: BI364_12850 (A0A1D8IQQ3)
  2 cob(II)yrinate a,c diamide + reduced [electron-transfer flavoprotein] + 2 ATP = 2 adenosylcob(III)yrinate a,c-diamide + 2 triphosphate + oxidized [electron-transfer flavoprotein] + 3 H(+) [RHEA:11528]
  2 cob(II)alamin + reduced [electron-transfer flavoprotein] + 2 ATP = 2 adenosylcob(III)alamin + 2 triphosphate + oxidized [electron-transfer flavoprotein] + 3 H(+) [RHEA:28671]
